Steroid biosynthesis - Heliangelus exortis (tourmaline sunangel)
KEGG pathway hek00100
Organism: Heliangelus exortis (tourmaline sunangel)
Projected from a reference pathway through KEGG orthologs, so not all of it need apply to this organism.
Only part of this genome's gene assignments is listed here.
Class: Metabolism > Lipid metabolism

Reactions
- 4,4-Dimethyl-5alpha-cholesta-8,14,24-trien-3beta-ol => 14-Demethyllanosterol. 14-Demethyllanosterol + NADP+ <=> 4,4-Dimethyl-5alpha-cholesta-8,14,24-trien-3beta-ol + NADPH + H+ (R05639, EC 1.3.1.70). Catalysed by Delta14-sterol reductase (lamin-B receptor): LBR (139794329).
- 14-Demethyllanosterol => 4alpha-Methylzymosterol-4-carboxylate. 14-Demethyllanosterol + 6 Ferrocytochrome b5 + 3 Oxygen + 6 H+ <=> 4alpha-Methylzymosterol-4-carboxylate + 6 Ferricytochrome b5 + 4 H2O (R07509, EC 1.14.18.9). Catalysed by methylsterol monooxygenase: MSMO1 (139795885).
- 4alpha-Methylzymosterol => 4alpha-Carboxy-5alpha-cholesta-8,24-dien-3beta-ol. 4alpha-Methylzymosterol + 6 Ferrocytochrome b5 + 3 Oxygen + 6 H+ <=> 4alpha-Carboxy-5alpha-cholesta-8,24-dien-3beta-ol + 6 Ferricytochrome b5 + 4 H2O (R12403, EC 1.14.18.9). Catalysed by methylsterol monooxygenase: MSMO1.
- Cholesterol ester => Cholesterol. Cholesterol ester + H2O <=> Cholesterol + Fatty acid (R01462, EC 3.1.1.13). Catalysed by lysosomal acid lipase/cholesteryl ester hydrolase: LOC139798310 (139798310), LIPA (139798311).
- Calcidiol => Secalciferol. Calcidiol + 2 Reduced adrenal ferredoxin + 2 H+ + Oxygen <=> Secalciferol + 2 Oxidized adrenal ferredoxin + H2O (R09516, EC 1.14.15.16). Catalysed by vitamin D3 24-hydroxylase: CYP24A1 (139803601).
- Calcitriol => Calcitetrol. Calcitriol + 2 Reduced adrenal ferredoxin + 2 H+ + Oxygen <=> Calcitetrol + 2 Oxidized adrenal ferredoxin + H2O (R09515, EC 1.14.15.16). Catalysed by vitamin D3 24-hydroxylase: CYP24A1.
